MapMan bin: Amino acid metabolism > biosynthesis > aspartate family > aspartate-derived amino acids > lysine > hydroxy-tetrahydrodihydrodipicolinate synthase
Species: Sorghum bicolor
Database: MapMan bin assignment (PLAZA 5.0)
Identifier: 4.1.2.2.3.1
Parent bin: Amino acid metabolism > biosynthesis > aspartate family > aspartate-derived amino acids > lysine

Genes assigned to this bin (2):
- LOC8058459 (4-hydroxy-tetrahydrodipicolinate synthase, chloroplastic)
- LOC8060419 (4-hydroxy-tetrahydrodipicolinate synthase 2, chloroplastic)
